Terpenoid backbone biosynthesis in Haemophilus parahaemolyticus CCUG 3716 3716T
Subsystem of AGORA2 Haemophilus parahaemolyticus CCUG 3716 3716T, a genome-scale metabolic model of Haemophilus parahaemolyticus CCUG 3716 3716T, version 2.01. It holds 14 reactions and 8 genes.
Reactions are grouped by the subsystem they have in other AGORA2 strains.

1. 1-deoxy-D-xylulose 5-phosphate synthase, EC 4.1.3.37
   Glyceraldehyde 3-phosphate + H+ + Pyruvate → CO2 + 1-deoxy-D-xylulose 5-phosphate  (cytoplasm)
   Genes: B0185_RS00880

2. 1-deoxy-D-xylulose reductoisomerase, reversible, EC 1.1.1.267
   1-deoxy-D-xylulose 5-phosphate + H+ + NADPH ⇌ 2-C-methyl-D-erythritol 4-phosphate + NADP+  (cytoplasm)
   Genes: B0185_RS03940

3. 2-C-methyl-D-erythritol 4-phosphate cytidylyltransferase, EC 2.7.7.60
   2-C-methyl-D-erythritol 4-phosphate + CTP + H+ → 4-(cytidine 5-diphospho)-2-C-methyl-D-erythritol + Diphosphate  (cytoplasm)
   Genes: B0185_RS01030

4. 4-(cytidine 5-diphospho)-2-C-methyl-D-erythritol kinase, EC 2.7.1.148
   4-(cytidine 5-diphospho)-2-C-methyl-D-erythritol + ATP → 2-phospho-4-(cytidine 5-diphospho)-2-C-methyl-D-erythritol + ADP + H+  (cytoplasm)
   Genes: B0185_RS03085

5. 2-C-methyl-D-erythritol 2,4-cyclodiphosphate synthase, EC 4.6.1.12
   2-phospho-4-(cytidine 5-diphospho)-2-C-methyl-D-erythritol → 2-C-methyl-D-erythritol 2,4-cyclodiphosphate + CMP  (cytoplasm)
   Genes: B0185_RS01025

6. 2C-methyl-D-erythritol 2,4 cyclodiphosphate dehydratase, EC 1.17.7.1
   2-C-methyl-D-erythritol 2,4-cyclodiphosphate + NADH → 1-hydroxy-2-methyl-2-(E)-butenyl 4-diphosphate + H2O + NAD+  (cytoplasm)
   Genes: B0185_RS08290

7. 1-hydroxy-2-methyl-2-(E)-butenyl 4-diphosphate reductase (dmpp), EC 1.17.1.2
   1-hydroxy-2-methyl-2-(E)-butenyl 4-diphosphate + H+ + NADH → Dimethylallyl diphosphate + H2O + NAD+  (cytoplasm)
   Genes: B0185_RS08955

8. 4-hydroxy-3-methylbut-2-enyl diphosphate reductase (NADP), reversible, EC 1.17.1.2
   1-hydroxy-2-methyl-2-(E)-butenyl 4-diphosphate + H+ + NADPH ⇌ Dimethylallyl diphosphate + H2O + NADP+  (cytoplasm)
   Genes: B0185_RS08955

9. 1-hydroxy-2-methyl-2-(E)-butenyl 4-diphosphate reductase (ipdp), EC 1.17.1.2
   1-hydroxy-2-methyl-2-(E)-butenyl 4-diphosphate + H+ + NADH → H2O + Isopentenyl diphosphate + NAD+  (cytoplasm)
   Genes: B0185_RS08955

10. geranylgeranyltranstransferase, EC 2.5.1.81
   2-trans,6-trans,10-trans-geranylgeranyl diphosphate(3-) + Isopentenyl diphosphate → all-trans-Pentaprenyl diphosphate + Diphosphate  (cytoplasm)
   Genes: B0185_RS05335

11. trans-pentaprenyltranstransferase, EC 2.5.1.90
   Isopentenyl diphosphate + all-trans-Pentaprenyl diphosphate → all-trans-Hexaprenyl diphosphate + Diphosphate  (cytoplasm)
   Genes: B0185_RS05335

12. trans-hexaprenyltranstransferase, EC 2.5.1.30
   all-trans-Hexaprenyl diphosphate + Isopentenyl diphosphate → all-trans-Heptaprenyl diphosphate + Diphosphate  (cytoplasm)
   Genes: B0185_RS05335

13. all-trans-Heptaprenyltransferase, EC 2.5.1.90
   all-trans-Heptaprenyl diphosphate + Isopentenyl diphosphate → all-trans-Octaprenyl diphosphate + Diphosphate  (cytoplasm)
   Genes: B0185_RS05335

14. isopentenyl-diphosphateNAD(P)+ oxidoreductase, EC 1.17.1.2
   1-hydroxy-2-methyl-2-(E)-butenyl 4-diphosphate + H+ + NADPH → H2O + Isopentenyl diphosphate + NADP+  (cytoplasm)
   Genes: B0185_RS08955

Genes: B0185_RS03085, B0185_RS08955, B0185_RS03940, B0185_RS00880, B0185_RS05335, B0185_RS08290, B0185_RS01025, B0185_RS01030